Disease: separation anxiety disorder
Species: Mus musculus
Database: Rat Genome Database disease ontology annotations
Description: An anxiety disorder that involves the feeling of excessive and inappropriate levels of anxiety over being separated from a person to whom the individual has a strong emotional attachment or place.
Identifier: DOID:10685
Synonyms: separation anxiety
Parent terms: is a anxiety disorder; is a Neurodevelopmental Disorders
Evidence codes: ISO sequence orthology

Genes annotated directly (2):
- Drd4 (dopamine receptor D4): ISO from CTD PMID:20731709
- Ngf (nerve growth factor): ISO PMID:24407463
